C5-Branched dibasic acid metabolism - Xenorhabdus bovienii CS03
KEGG pathway xbv00660
Organism: Xenorhabdus bovienii CS03 (Prokaryotes > Bacteria > Enterobacteria > Xenorhabdus)
The steps and any description are KEGG's general ones. This genome's genes are matched to them by orthology.
Class: Metabolism > Carbohydrate metabolism

Isoleucine biosynthesis, pyruvate => 2-oxobutanoate (module M00535, partly present)
(1) Pyruvate => (R)-2-Methylmalate. Reaction R07399. No gene is listed for this step.
(2) (R)-2-Methylmalate <=> 2-Methylmaleate. (R)-2-Methylmalate <=> 2-Methylmaleate + H2O (R03896, EC 4.2.1.35). Catalysed by 3-isopropylmalate/(R)-2-methylmalate dehydratase large subunit: IIL (XBW1_3941); 3-isopropylmalate/(R)-2-methylmalate dehydratase small subunit: leuD (XBW1_3940).
(3) 2-Methylmaleate <=> D-erythro-3-Methylmalate. 2-Methylmaleate + H2O <=> D-erythro-3-Methylmalate (R03898, EC 4.2.1.35). Catalysed by 3-isopropylmalate/(R)-2-methylmalate dehydratase large subunit: IIL; 3-isopropylmalate/(R)-2-methylmalate dehydratase small subunit: leuD.
(4) D-erythro-3-Methylmalate <=> 2-Oxobutanoate. 2-Oxobutanoate + CO2 + NADH + H+ <=> D-erythro-3-Methylmalate + NAD+ (R00994, EC 1.1.1.85). Catalysed by 3-isopropylmalate dehydrogenase: leuB (XBW1_3927).

Further reactions
  Pyruvate => (S)-2-Acetolactate. (S)-2-Acetolactate + CO2 <=> 2 Pyruvate (R00226, EC 2.2.1.6). Catalysed by acetolactate synthase I/II/III large subunit: ilvI (XBW1_3923), XBW1_4100, ilvG (XBW1_4550); acetolactate synthase I/III small subunit: ilvH (XBW1_3922); acetolactate synthase II small subunit: ilvM (XBW1_4549).
  Itaconate <=> Itaconyl-CoA. ATP + Itaconate + CoA <=> ADP + Orthophosphate + Itaconyl-CoA (R02404, EC 6.2.1.5). Catalysed by succinyl-CoA synthetase alpha subunit: sucD (XBW1_3492); succinyl-CoA synthetase beta subunit: sucC (XBW1_3493).

Compounds on the reference map, across all species
Pyruvate; Acetyl-CoA; L-Glutamate; 2-Oxoglutarate; Acetate; Glyoxylate; Propanoyl-CoA; 2-Oxobutanoate; cis-Aconitate; Itaconate; Itaconyl-CoA; 4-Methylene-L-glutamate; (R)-Acetoin; (3S)-Citramalyl-CoA; 4-Methylene-L-glutamine; Mesaconate; 2-Methylmaleate; trans-Aconitate; (R)-2-Methylmalate; (S)-2-Methylmalate; 2-Hydroxyglutarate; Propanoyl phosphate; L-threo-3-Methylaspartate; (S)-2-Acetolactate; L-erythro-3-Methylmalyl-CoA; 2-Methylfumaryl-CoA; L-threo-3-Methylmalate; Methyloxaloacetate; D-threo-3-Methylmalate; D-erythro-3-Methylmalate; Parapyruvate; 4-Hydroxy-4-methylglutamate; 4-Methylene-2-oxoglutarate; 4-Methyl-L-glutamate; 2-Hydroxyparaconate

Related pathways
  Glycolysis / Gluconeogenesis; Citrate cycle (TCA cycle); Alanine, aspartate and glutamate metabolism; Valine, leucine and isoleucine biosynthesis; Pyruvate metabolism; Propanoate metabolism; Nicotinate and nicotinamide metabolism
